Organism: Acer truncatum
Source: MapMan bin assignment (PLAZA 5.0)

Genes assigned to this bin (12):
Atru.chr10.1046 Atru.chr10.1047 Atru.chr10.1702 Atru.chr10.1703 Atru.chr3.1665 Atru.chr3.2683 Atru.chr5.124 Atru.chr5.125 Atru.chr5.1575 Atru.chr6.2774 Atru.chr6.2818 Atru.chr9.1240

MapMan bin: Lipid metabolism > lipid degradation > phospholipase activities > phospholipase A1 activities > phospholipase A1 (PC-PLA1)
Identifier: 5.7.2.1.1
Parent bin: Lipid metabolism > lipid degradation > phospholipase activities > phospholipase A1 activities
